Folate biosynthesis in unclassified Parabacteroides (metagenomic species pangenome msp_1814)
Subsystem of Gut microbiome atlas model msp_1814, a genome-scale metabolic model of unclassified Parabacteroides (metagenomic species pangenome msp_1814). It holds 16 reactions.
The model file names no subsystems; reactions are grouped by the subsystem or pathway that their identifiers have in BiGG, VMH, KEGG or MetaCyc, so a group may be only a fragment of its pathway.

- H2O + GTP -> Formamidopyrimidine nucleoside triphosphate in the cytosol. GTP 7,8-8,9-dihydrolase (EC 3.5.4.16), no gene assigned.
- H2O + Formamidopyrimidine nucleoside triphosphate <-> Formate + H+ + 2,5-Diaminopyrimidine nucleoside triphosphate in the cytosol. Formamidopyrimidine nucleoside triphosphate 7,8-8,9-dihydrolase (EC 3.5.4.16), no gene assigned.
- 2,5-Diaminopyrimidine nucleoside triphosphate <-> 2,5-Diamino-6-(5'-triphosphoryl-3',4'-trihydroxy-2'-oxopentyl)- amino-4-oxopyrimidine in the cytosol. GTP 7,8-8,9-dihydrolase (EC 3.5.4.16, 6.-.-.-), no gene assigned.
- 2,5-Diamino-6-(5'-triphosphoryl-3',4'-trihydroxy-2'-oxopentyl)- amino-4-oxopyrimidine -> H2O + 7,8-Dihydroneopterin 3'-triphosphate in the cytosol. 2-Amino-4-hydroxy-6-(erythro-1,2,3-trihydroxypropyl) (EC 3.5.4.16), no gene assigned.
- 7,8-Dihydroneopterin 3'-triphosphate <-> H+ + Triphosphate + 6-Pyruvoyltetrahydropterin in the cytosol. 2-Amino-4-hydroxy-6-(erythro-1,2,3-trihydroxypropyl) (EC 4.2.3.12), no gene assigned.
- 3 H2O + 7,8-Dihydroneopterin 3'-triphosphate -> 3 Phosphate + 3 H+ + Dihydroneopterin in the cytosol. 2-Amino-4-hydroxy-6-(erythro-1,2,3-trihydroxypropyl) (EC 3.1.3.1), no gene assigned.
- Dihydroneopterin <-> Glycolaldehyde + 6-hydroxymethyl dihydropterin in the cytosol. 2-Amino-4-hydroxy-6-(D-erythro-1,2,3-trihydroxypropyl)-7,8- (EC 4.1.2.25), no gene assigned.
- ABEE + 6-hydroxymethyl dihydropterin -> H2O + Dihydropteroate in the cytosol. 2-Amino-4-hydroxy-6-hydroxymethyl-7,8-dihydropteridine:4- (EC 2.5.1.15), no gene assigned.
- ATP + L-Glutamate + Dihydropteroate -> ADP + Phosphate + H+ + Dihydrofolate in the cytosol. 7,8-dihydropteroate:L-glutamate ligase (ADP-forming) (EC 6.3.2.12, 6.3.2.17), no gene assigned.
- ATP + 6-hydroxymethyl dihydropterin -> AMP + 2-Amino-4-hydroxy-6-hydroxymethyl-7-8-dihydropteridinediphosphate in the cytosol. ATP:2-amino-4-hydroxy-6-hydroxymethyl-7,8-dihydropteridine (EC 2.7.6.3), no gene assigned.
- ABEE + 2-Amino-4-hydroxy-6-hydroxymethyl-7-8-dihydropteridinediphosphate -> PPi + Dihydropteroate in the cytosol. 2-Amino-4-hydroxy-6-hydroxymethyl-7,8-dihydropteridine- (EC 2.5.1.15), no gene assigned.
- L-Glutamine + Chorismate -> L-Glutamate + ADC in the cytosol. chorismate:L-glutamine aminotransferase (EC 2.6.1.85), no gene assigned.
- ATP + L-Glutamate + Tetrahydrofolate -> ADP + Phosphate + H+ + THF-L-glutamate in the cytosol. Tetrahydrofolate:L-glutamate gamma-ligase (ADP-forming) (EC 6.3.2.17), no gene assigned.
- ADC -> Pyruvate + H+ + ABEE in the cytosol. 4-amino-4-deoxychorismate pyruvate-lyase (EC 4.1.3.38), no gene assigned.
- NADH + H+ + Dihydrobiopterin -> NAD + Tetrahydrobiopterin in the cytosol. NADH:6,7-dihydropteridine oxidoreductase (EC 1.5.1.34), no gene assigned.
- NADPH + H+ + Dihydrobiopterin -> NADP + Tetrahydrobiopterin in the cytosol. NADPH:6,7-dihydropteridine oxidoreductase (EC 1.5.1.34), no gene assigned.